Citric Acid Cycle in Phoenicibacter massiliensis Marseille P3241
Subsystem of EMBL GEMs Phoenicibacter massiliensis Marseille P3241, a genome-scale metabolic model of Phoenicibacter massiliensis Marseille P3241. It holds 6 reactions and 3 genes.
The model file names no subsystems; reactions are grouped by the subsystem or pathway that their identifiers have in BiGG, VMH, KEGG or MetaCyc, so a group may be only a fragment of its pathway.

- Flavin adenine dinucleotide reduced + Fumarate => Flavin adenine dinucleotide oxidized + Succinate in the cytosol. FRD (EC 1.3.5.1), no gene assigned.
- L-Malate + Nicotinamide adenine dinucleotide <=> H+ + Nicotinamide adenine dinucleotide - reduced + Oxaloacetate in the cytosol. Malate dehydrogenase (EC 1.1.1.37), encoded by WP_079535947.1.
- Acetyl-CoA + H2O + Oxaloacetate => Citrate + Coenzyme A + H+ in the cytosol. Citrate synthase (EC 2.3.3.3), encoded by WP_079535739.1.
- Citrate <=> Isocitrate in the cytosol. Aconitase (EC 4.2.1.3), encoded by WP_079535741.1.
- Cis-Aconitate + H2O <=> Isocitrate in the cytosol. Aconitase (half-reaction B, Isocitrate hydro-lyase) (EC 4.2.1.3), encoded by WP_079535741.1.
- Citrate <=> Cis-Aconitate + H2O in the cytosol. Aconitase (half-reaction A, Citrate hydro-lyase) (EC 4.2.1.3), encoded by WP_079535741.1.